Glycine biosynthesis in Noviherbaspirillum denitrificans

Class: Amino-acid biosynthesis. Proteins placed by automatic annotation (unreviewed entries).

Sub-pathway: glycine from L-serine
Step 1 of 1: glycine hydroxymethyltransferase (EC 2.1.2.1). Genes: glyA (AYR66_26190, A0A254TIL0)
  (6R)-5,10-methylene-5,6,7,8-tetrahydrofolate + glycine + H2O = (6S)-5,6,7,8-tetrahydrofolate + L-serine [RHEA:15481]
